Organism: Beta vulgaris
Source: MapMan bin assignment (PLAZA 5.0)

Genes assigned to this bin (1):
- EL10Ac2g03342

MapMan bin: Vesicle trafficking > post-Golgi trafficking > target membrane fusion > membrane fusion complexes > Qc-type SNARE components > SYP6-group component
Identifier: 22.3.5.1.4.2
Parent bin: Vesicle trafficking > post-Golgi trafficking > target membrane fusion > membrane fusion complexes > Qc-type SNARE components
